Organism: Tuber aestivum. Proteins placed by automatic annotation (unreviewed entries).

Sub-pathway: sirohydrochlorin from precorrin-2
Step 1 of 1: precorrin-2 dehydrogenase (EC 1.3.1.76). Genes: GSTUAT00006830001 (A0A292PNL7)
  precorrin-2 + NAD(+) = sirohydrochlorin + NADH + 2 H(+) [RHEA:15613]

Pathway: siroheme biosynthesis (porphyrin-containing compound metabolism) in Tuber aestivum.
